Molybdopterin biosynthesis in Loktanella atrilutea

Class: Cofactor biosynthesis. Proteins placed by automatic annotation (unreviewed entries).

Member: molybdopterin synthase (EC 2.8.1.12). Genes: SAMN05444339_10114 (A0A1M4SG58)
  2 [molybdopterin-synthase sulfur-carrier protein]-C-terminal-Gly-aminoethanethioate + cyclic pyranopterin phosphate + H2O = molybdopterin + 2 [molybdopterin-synthase sulfur-carrier protein]-C-terminal Gly-Gly + 2 H(+) [RHEA:26333]
Member: molybdopterin molybdotransferase (EC 2.10.1.1). Genes: SAMN05444339_101300 (A0A1M4T9J6), SAMN05444339_106170 (A0A1M5BTK2)
  adenylyl-molybdopterin + molybdate = Mo-molybdopterin + AMP + H(+) [RHEA:35047]
Member: GTP 3',8-cyclase (EC 4.1.99.22). Genes: moaA (SAMN05444339_101494, A0A1M4TUW9)
  GTP + AH2 + S-adenosyl-L-methionine = (8S)-3',8-cyclo-7,8-dihydroguanosine 5'-triphosphate + 5'-deoxyadenosine + L-methionine + A + H(+) [RHEA:49576]
Member: cyclic pyranopterin monophosphate synthase (EC 4.6.1.17). Genes: moaC (SAMN05444339_101301, A0A1M4TA15)
  (8S)-3',8-cyclo-7,8-dihydroguanosine 5'-triphosphate = cyclic pyranopterin phosphate + diphosphate [RHEA:49580]
Other members. Genes: SAMN05444339_101865 (A0A1M4UVR7), SAMN05444339_10895 (A0A1M5CU00)
